AGORA2 Methylobacterium populi BJ001: Terpenoid backbone biosynthesis
Organism: Methylobacterium populi BJ001
17 reactions and 15 genes.
Reactions are grouped by the subsystem they have in other AGORA2 strains.

1. 1-deoxy-D-xylulose 5-phosphate synthase (DXPS), EC 4.1.3.37
   Glyceraldehyde 3-phosphate + H+ + Pyruvate -> CO2 + 1-deoxy-D-xylulose 5-phosphate  (cytoplasm)
   Genes: 441620.7.1872.peg or 441620.7.4854.peg
   MetaNetX MNXR55306

2. 1-deoxy-D-xylulose reductoisomerase, reversible (DXPRIr), EC 1.1.1.267
   1-deoxy-D-xylulose 5-phosphate + H+ + NADPH <-> 2-C-methyl-D-erythritol 4-phosphate + NADP+  (cytoplasm)
   Genes: g.1485.peg.1804
   MetaNetX MNXR1818

3. 2-C-methyl-D-erythritol 4-phosphate cytidylyltransferase (MEPCT), EC 2.7.7.60
   2-C-methyl-D-erythritol 4-phosphate + CTP + H+ -> 4-(cytidine 5-diphospho)-2-C-methyl-D-erythritol + Diphosphate  (cytoplasm)
   Genes: g.1485.peg.2179
   MetaNetX MNXR69431

4. 4-(cytidine 5-diphospho)-2-C-methyl-D-erythritol kinase (CDPMEK), EC 2.7.1.148
   4-(cytidine 5-diphospho)-2-C-methyl-D-erythritol + ATP -> 2-phospho-4-(cytidine 5-diphospho)-2-C-methyl-D-erythritol + ADP + H+  (cytoplasm)
   Genes: g.1485.peg.2831
   MetaNetX MNXR1102

5. 2-C-methyl-D-erythritol 2,4-cyclodiphosphate synthase (MECDPS), EC 4.6.1.12
   2-phospho-4-(cytidine 5-diphospho)-2-C-methyl-D-erythritol -> 2-C-methyl-D-erythritol 2,4-cyclodiphosphate + CMP  (cytoplasm)
   Genes: g.1485.peg.2179 or g.1485.peg.5323 or g.1485.peg.2442
   MetaNetX MNXR3474

6. 2C-methyl-D-erythritol 2,4 cyclodiphosphate dehydratase (MECDPDH2), EC 1.17.7.1
   2-C-methyl-D-erythritol 2,4-cyclodiphosphate + NADH -> 1-hydroxy-2-methyl-2-(E)-butenyl 4-diphosphate + H2O + NAD+  (cytoplasm)
   Genes: g.1485.peg.866
   MetaNetX MNXR55700

7. 1-hydroxy-2-methyl-2-(E)-butenyl 4-diphosphate reductase (dmpp) (DMPPS), EC 1.17.1.2
   1-hydroxy-2-methyl-2-(E)-butenyl 4-diphosphate + H+ + NADH -> Dimethylallyl diphosphate + H2O + NAD+  (cytoplasm)
   Genes: g.1485.peg.1422
   MetaNetX MNXR68731

8. 4-hydroxy-3-methylbut-2-enyl diphosphate reductase (NADP), reversible (DMPPS2r), EC 1.17.1.2
   1-hydroxy-2-methyl-2-(E)-butenyl 4-diphosphate + H+ + NADPH <-> Dimethylallyl diphosphate + H2O + NADP+  (cytoplasm)
   Genes: g.1485.peg.1422
   MetaNetX MNXR71767

9. 1-hydroxy-2-methyl-2-(E)-butenyl 4-diphosphate reductase (ipdp) (IPDPS), EC 1.17.1.2
   1-hydroxy-2-methyl-2-(E)-butenyl 4-diphosphate + H+ + NADH -> H2O + Isopentenyl diphosphate + NAD+  (cytoplasm)
   Genes: g.1485.peg.1422
   MetaNetX MNXR55660

10. geranylgeranyltranstransferase (GGTT), EC 2.5.1.81
   2-trans,6-trans,10-trans-geranylgeranyl diphosphate(3-) + Isopentenyl diphosphate -> all-trans-Pentaprenyl diphosphate + Diphosphate  (cytoplasm)
   Genes: g.1485.peg.2679 or g.1485.peg.1812
   MetaNetX MNXR71442

11. trans-pentaprenyltranstransferase (PPTT), EC 2.5.1.90
   Isopentenyl diphosphate + all-trans-Pentaprenyl diphosphate -> all-trans-Hexaprenyl diphosphate + Diphosphate  (cytoplasm)
   Genes: g.1485.peg.2679 or g.1485.peg.1812
   MetaNetX MNXR74519

12. trans-hexaprenyltranstransferase (HEXTT), EC 2.5.1.30
   all-trans-Hexaprenyl diphosphate + Isopentenyl diphosphate -> all-trans-Heptaprenyl diphosphate + Diphosphate  (cytoplasm)
   Genes: g.1485.peg.1812 or g.1485.peg.2679
   MetaNetX MNXR69238

13. all-trans-Heptaprenyltransferase (HETT), EC 2.5.1.90
   all-trans-Heptaprenyl diphosphate + Isopentenyl diphosphate -> all-trans-Octaprenyl diphosphate + Diphosphate  (cytoplasm)
   Genes: g.1485.peg.1812 or g.1485.peg.2679
   MetaNetX MNXR74518

14. isopentenyl-diphosphateNAD(P)+ oxidoreductase (IPDPS2), EC 1.17.1.2
   1-hydroxy-2-methyl-2-(E)-butenyl 4-diphosphate + H+ + NADPH -> H2O + Isopentenyl diphosphate + NADP+  (cytoplasm)
   Genes: g.1485.peg.1422
   MetaNetX MNXR57060

15. geranylgeranyltransferase (GGT), EC 2.5.1.32
   2 2-trans,6-trans,10-trans-geranylgeranyl diphosphate(3-) <-> Prephytoene diphosphate + Diphosphate  (cytoplasm)
   Genes: g.1485.peg.496 or g.1485.peg.4716 or g.1485.peg.2700 or g.1485.peg.85
   MetaNetX MNXR71200

16. geranylgeranyltransferase (PPHTDK), EC 2.5.1.32
   Prephytoene diphosphate <-> Phytoene + Diphosphate  (cytoplasm)
   Genes: g.1485.peg.496 or g.1485.peg.2700 or g.1485.peg.4716 or g.1485.peg.85
   MetaNetX MNXR8603

17. geranylgeranyltransferase (PPHTDT), EC 2.5.1.32
   Prephytoene diphosphate <-> 15-cis-Phytoene + Diphosphate  (cytoplasm)
   Genes: g.1485.peg.4716 or g.1485.peg.2700 or g.1485.peg.496 or g.1485.peg.85
   MetaNetX MNXR15602